Organism: Pseudomonas syringae pv. tomato str. DC3000. Proteins placed by automatic annotation (unreviewed entries).

Member: dTDP-4-dehydrorhamnose reductase (EC 1.1.1.133). Genes: rfbD (PSPTO_1080, Q888E6), PSPTO_0677 (Q889S2)
  dTDP-beta-L-rhamnose + NADP(+) = dTDP-4-dehydro-beta-L-rhamnose + NADPH + H(+) [RHEA:21796]

Pathway: LPS O-antigen biosynthesis (bacterial outer membrane biogenesis) in Pseudomonas syringae pv. tomato str. DC3000.
